A KEGG organism pathway
Organism: Sulfitobacter dubius (Prokaryotes > Bacteria > Alphaproteobacteria > Sulfitobacter)
Projected from a reference pathway through KEGG orthologs, so not all of it need apply to this organism.
Only part of this genome's gene assignments is listed here.

Reactions
  (25R)-3-Oxocholest-4-en-26-oyl-CoA <=> (25S)-3-Oxocholest-4-en-26-oyl-CoA (R13462, EC 5.1.99.4). Catalysed by alpha-methylacyl-CoA racemase: R1T39_11205.

This pathway is Steroid degradation - Sulfitobacter dubius.
KEGG pathway sdub00984
Class: Metabolism > Xenobiotics biodegradation and metabolism
